# Ether lipid metabolism - Tetrahymena thermophila
KEGG pathway tet00565
Organism: Tetrahymena thermophila (Eukaryotes > Protists > Alveolates > Ciliates)
The steps and any description are KEGG's general ones. This genome's genes are matched to them by orthology.
Class: Metabolism > Lipid metabolism

## Reactions
* O-1-Alk-1-enyl-2-acyl-sn-glycero-3-phosphoethanolamine => 1-(1-Alkenyl)-sn-glycero-3-phosphoethanolamine. O-1-Alk-1-enyl-2-acyl-sn-glycero-3-phosphoethanolamine + H2O <=> 1-(1-Alkenyl)-sn-glycero-3-phosphoethanolamine + Carboxylate (R07379, EC 3.1.1.4). Catalysed by TAG lipase / steryl ester hydrolase / phospholipase A2 / LPA acyltransferase: TTHERM_00548040, TTHERM_00825330.
* 1-(1-Alkenyl)-sn-glycero-3-phosphoethanolamine => 1-(1-Alkenyl)-sn-glycero-3-phosphate. 1-(1-Alkenyl)-sn-glycero-3-phosphoethanolamine + H2O <=> 1-(1-Alkenyl)-sn-glycero-3-phosphate + Ethanolamine (R07388, EC 3.1.4.39). Catalysed by lysophospholipase D: TTHERM_000145009, TTHERM_00957590, TTHERM_01029970.
* O-1-Alk-1-enyl-2-acyl-sn-glycero-3-phosphoethanolamine => 1-Alkenyl-2-acylglycerol. O-1-Alk-1-enyl-2-acyl-sn-glycero-3-phosphoethanolamine + H2O <=> 1-Alkenyl-2-acylglycerol + Ethanolamine phosphate (R07381, EC 3.1.4.3). Catalysed by phospholipase C: TTHERM_00279710, TTHERM_00417920, TTHERM_00417930, TTHERM_00417940, TTHERM_00467860, TTHERM_02563200.
* O-1-Alk-1-enyl-2-acyl-sn-glycero-3-phosphoethanolamine <=> 1-Alkenyl-2-acylglycerol. O-1-Alk-1-enyl-2-acyl-sn-glycero-3-phosphoethanolamine + CMP <=> 1-Alkenyl-2-acylglycerol + CDP-ethanolamine (R07384, EC 2.7.8.1). Catalysed by ethanolaminephosphotransferase: TTHERM_00149660, TTHERM_00293430, TTHERM_00535750, TTHERM_00656029, TTHERM_00688510.
* O-1-Alk-1-enyl-2-acyl-sn-glycero-3-phosphoethanolamine => 2-Acyl-1-(1-alkenyl)-sn-glycero-3-phosphate. O-1-Alk-1-enyl-2-acyl-sn-glycero-3-phosphoethanolamine + H2O <=> 2-Acyl-1-(1-alkenyl)-sn-glycero-3-phosphate + Ethanolamine (R07385, EC 3.1.4.4). Catalysed by phospholipase D1/2: TTHERM_00048790, TTHERM_00187130, TTHERM_00327420, TTHERM_00827020.
* 2-Acetyl-1-alkyl-sn-glycero-3-phosphocholine => 1-Organyl-2-lyso-sn-glycero-3-phosphocholine. 2-Acetyl-1-alkyl-sn-glycero-3-phosphocholine + H2O <=> 1-Organyl-2-lyso-sn-glycero-3-phosphocholine + Acetate (R04452, EC 3.1.1.47). Catalysed by platelet-activating factor acetylhydrolase: TTHERM_00030370, TTHERM_00141060; platelet-activating factor acetylhydrolase IB subunit alpha: TTHERM_00760520.
* 1-Organyl-2-lyso-sn-glycero-3-phosphocholine => 2-Acetyl-1-alkyl-sn-glycero-3-phosphocholine. Acetyl-CoA + 1-Organyl-2-lyso-sn-glycero-3-phosphocholine <=> CoA + 2-Acetyl-1-alkyl-sn-glycero-3-phosphocholine (R03437, EC 2.3.1.67). Catalysed by lysophospholipid acyltransferase: TTHERM_00599760, TTHERM_01044730.
* 1-Radyl-2-acyl-sn-glycero-3-phosphocholine => 1-Organyl-2-lyso-sn-glycero-3-phosphocholine. 1-Radyl-2-acyl-sn-glycero-3-phosphocholine + H2O <=> 1-Organyl-2-lyso-sn-glycero-3-phosphocholine + Carboxylate (R07387, EC 3.1.1.4). Catalysed by TAG lipase / steryl ester hydrolase / phospholipase A2 / LPA acyltransferase: TTHERM_00548040, TTHERM_00825330.
* 1-Alkyl-2-acylglycerol => 1-Alkyl-2-acylglycerophosphoethanolamine. CDP-ethanolamine + 1-Alkyl-2-acylglycerol <=> CMP + 1-Alkyl-2-acylglycerophosphoethanolamine (R06364, EC 2.7.8.1). Catalysed by ethanolaminephosphotransferase: TTHERM_00149660, TTHERM_00293430, TTHERM_00535750, TTHERM_00656029, TTHERM_00688510.
* Acylglycerone phosphate => O-Alkylglycerone phosphate. Acylglycerone phosphate + Long-chain alcohol <=> O-Alkylglycerone phosphate + Long-chain acid anion (R04311, EC 2.5.1.26). Catalysed by alkyldihydroxyacetonephosphate synthase: TTHERM_00053800.
